cuticular wax biosynthesis

Organism: Catharanthus roseus
Source: CroseusCyc enzyme list, placed on PMN pathways by enzyme name (computationally predicted pathway/genome database)

Identifier: PWY-282
Pathway class: Epidermal Structures; Fatty Acid and Lipid Biosynthesis
Linked pathways: a very-long-chain fatty acyl-CoA -> very long chain fatty acid biosynthesis I
Evidence in the reference record: experimental
References: PMID 10330468, 16980563, 18621978, 17905869

Summary (from the reference record of this pathway):
Above-ground epidermal surfaces of vascular plants are covered by a lipophilic layer known as the cuticle. Plant cuticles are composed of cutin (cutin biosynthesis) and cuticular wax. The major components of cuticular wax are very long chain fatty acids (chain length is greater than 18 carbon) and very long chain fatty acid derived aldehydes, alkanes, secondary alcohols, ketones, primary alcohols, and wax esters. The composition of cuticular wax varies among species and even within species in different tissues and at different developmental stages.

Reactions in order:
1. a very-long-chain fatty acyl-CoA + NADPH + H+ => a very-long-chain fatty aldehyde + coenzyme A + NADP+ (EC 1.2.1; RXN-1021)
   no enzyme is linked to this step in the database
2. a very-long-chain fatty aldehyde => an alkane + carbon monoxide (EC 4.1.99.5; RXN-1025)
   enzyme: fatty aldehyde decarbonylase, encoded by CRO_103242, CRO_110299, CRO_110442, CRO_110444
3. an alkane => a secondary alcohol (RXN-1022)
   enzyme: midchain alkane hydroxylase, encoded by CRO_116131, CRO_116132, CRO_116133, CRO_120473, CRO_112613, CRO_124284, CRO_113624, CRO_113684
4. a secondary alcohol + an oxidized electron carrier => a ketone + a reduced two electron carrier (EC 1.1.99; RXN-1023)
   no enzyme is linked to this step in the database
5. a very-long-chain fatty acyl-CoA + 2 NADPH + 2 H+ => a very-long-chain fatty alcohol + 2 NADP+ + coenzyme A (EC 1.2.1; RXNQT-4192)
   no enzyme is linked to this step in the database
6. a very-long-chain fatty alcohol + a long-chain fatty acyl-CoA => a wax ester + coenzyme A (EC 2.3.1.75; RXNQT-4193)
   no enzyme is linked to this step in the database

Genes (12): CRO_103242, CRO_110299, CRO_110442, CRO_110444, CRO_116131, CRO_116132, CRO_116133, CRO_120473, CRO_112613, CRO_124284, CRO_113624, CRO_113684
